L-kynurenine degradation in Klenkia brasiliensis

Class: Amino-acid degradation. Proteins placed by automatic annotation (unreviewed entries).

Sub-pathway: L-alanine and anthranilate from L-kynurenine
Step 1 of 1: kynureninase (EC 3.7.1.3). Genes: SAMN05660324_2632 (A0A1G7UH03)
  L-kynurenine + H2O = anthranilate + L-alanine + H(+) [RHEA:16813]
  3-hydroxy-L-kynurenine + H2O = 3-hydroxyanthranilate + L-alanine + H(+) [RHEA:25143]
